One subsystem of Photobacterium_phosphoreum_MAG_02_testmultiplegenomes (TheMEMOLab/SalmonMicrobialGenomeAtlas_SMGA), a genome-scale metabolic model of Photobacterium phosphoreum: 83 reactions and 24 genes.

1. 10-methyl-3-hydroxy-dodecanoyl-ACP hydro-lyase
   10-methyl-3-hydroxy-dodecanoyl-ACP -> 10-methyl-trans-dodec-2-enoyl-ACP + Water  (cytosol)
   Genes: Photobacterium_phosphoreum_MAG_02__testmultiplegenomes.RAST.CDS.1512 or Photobacterium_phosphoreum_MAG_02__testmultiplegenomes.RAST.CDS.253

2. 11-methyl-3-hydroxy-dodecanoyl-ACP hydro-lyase
   11-methyl-3-hydroxy-dodecanoyl-ACP -> 11-methyl-trans-dodec-2-enoyl-ACP + Water  (cytosol)
   Genes: Photobacterium_phosphoreum_MAG_02__testmultiplegenomes.RAST.CDS.253 or Photobacterium_phosphoreum_MAG_02__testmultiplegenomes.RAST.CDS.1512

3. 3-hydroxyacyl-[acyl-carrier-protein] dehydratase (n-C12:1), EC 4.2.1.61
   (R)-3-hydroxy-cis-dodec-5-enoyl-[acyl-carrier protein] -> Water + trans-3-cis-5-dodecenoyl-[acyl-carrier protein]  (cytosol)
   Genes: Photobacterium_phosphoreum_MAG_02__testmultiplegenomes.RAST.CDS.253 or Photobacterium_phosphoreum_MAG_02__testmultiplegenomes.RAST.CDS.1512

4. 12-methyl-3-hydroxy-tetra-decanoyl-ACP hydro-lyase
   12-methyl-3-hydroxy-tetra-decanoyl-ACP -> 12-methyl-trans-tetra-dec-2-enoyl-ACP + Water  (cytosol)
   Genes: Photobacterium_phosphoreum_MAG_02__testmultiplegenomes.RAST.CDS.253

5. 13-methyl-3-hydroxy-tetra-decanoyl-ACP hydro-lyase
   13-methyl-3-hydroxy-tetra-decanoyl-ACP -> 13-methyl-trans-tetra-dec-2-enoyl-ACP + Water  (cytosol)
   Genes: Photobacterium_phosphoreum_MAG_02__testmultiplegenomes.RAST.CDS.253

6. 3-hydroxyacyl-[acyl-carrier-protein] dehydratase (n-C14:1), EC 4.2.1.61
   (R)-3-hydroxy-cis-myristol-7-eoyl-[acyl-carrier protein] -> Water + trans-3-cis-7-myristoleoyl-[acyl-carrier protein]  (cytosol)
   Genes: Photobacterium_phosphoreum_MAG_02__testmultiplegenomes.RAST.CDS.1512 or Photobacterium_phosphoreum_MAG_02__testmultiplegenomes.RAST.CDS.253

7. 14-methyl-3-hydroxy-hexa-decanoyl-ACP hydro-lyase
   14-methyl-3-hydroxy-hexa-decanoyl-ACP -> 14-methyl-trans-hexa-dec-2-enoyl-ACP + Water  (cytosol)
   Genes: Photobacterium_phosphoreum_MAG_02__testmultiplegenomes.RAST.CDS.1512 or Photobacterium_phosphoreum_MAG_02__testmultiplegenomes.RAST.CDS.253

8. 15-methyl-3-hydroxy-hexa-decanoyl-ACP hydro-lyase
   15-methyl-3-hydroxy-hexa-decanoyl-ACP -> 15-methyl-trans-hexa-dec-2-enoyl-ACP + Water  (cytosol)
   Genes: Photobacterium_phosphoreum_MAG_02__testmultiplegenomes.RAST.CDS.253 or Photobacterium_phosphoreum_MAG_02__testmultiplegenomes.RAST.CDS.1512

9. 3-hydroxyacyl-[acyl-carrier-protein] dehydratase (n-C16:1), EC 4.2.1.61
   (R)-3-hydroxy-cis-palm-9-eoyl-[acyl-carrier protein] -> Water + trans-3-cis-9-palmitoleoyl-[acyl-carrier protein]  (cytosol)
   Genes: Photobacterium_phosphoreum_MAG_02__testmultiplegenomes.RAST.CDS.253

10. 3-hydroxyacyl-[acyl-carrier-protein] dehydratase (n-C18:1), EC 4.2.1.61
   (R)-3-hydroxy-cis-vacc-11-enoyl-[acyl-carrier protein] -> Water + trans-3-cis-11-vacceoyl-[acyl-carrier protein]  (cytosol)
   Genes: Photobacterium_phosphoreum_MAG_02__testmultiplegenomes.RAST.CDS.253

11. 4-methyl-3-hydroxy-hexanoyl-ACP hydro-lyase
   4-methyl-3-hydroxy-hexanoyl-ACP -> 4-methyl-trans-hex-2-enoyl-ACP + Water  (cytosol)
   Genes: Photobacterium_phosphoreum_MAG_02__testmultiplegenomes.RAST.CDS.1512 or Photobacterium_phosphoreum_MAG_02__testmultiplegenomes.RAST.CDS.253

12. 5-methyl-3-hydroxy-hexanoyl-ACP hydro-lyase
   5-methyl-3-hydroxy-hexanoyl-ACP -> 5-methyl-trans-hex-2-enoyl-ACP + Water  (cytosol)
   Genes: Photobacterium_phosphoreum_MAG_02__testmultiplegenomes.RAST.CDS.1512 or Photobacterium_phosphoreum_MAG_02__testmultiplegenomes.RAST.CDS.253

13. 6-methyl-3-hydroxy-octanoyl-ACP hydro-lyase
   6-methyl-3-hydroxy-octanoyl-ACP -> 6-methyl-trans-oct-2-enoyl-ACP + Water  (cytosol)
   Genes: Photobacterium_phosphoreum_MAG_02__testmultiplegenomes.RAST.CDS.253

14. 7-methyl-3-hydroxy-octanoyl-ACP hydro-lyase
   7-methyl-3-hydroxy-octanoyl-ACP -> 7-methyl-trans-oct-2-enoyl-ACP + Water  (cytosol)
   Genes: Photobacterium_phosphoreum_MAG_02__testmultiplegenomes.RAST.CDS.1512 or Photobacterium_phosphoreum_MAG_02__testmultiplegenomes.RAST.CDS.253

15. 8-methyl-3-hydroxy-decanoyl-ACP hydro-lyase
   8-methyl-3-hydroxy-decanoyl-ACP -> 8-methyl-trans-dec-2-enoyl-ACP + Water  (cytosol)
   Genes: Photobacterium_phosphoreum_MAG_02__testmultiplegenomes.RAST.CDS.253

16. 9-methyl-3-hydroxy-decanoyl-ACP hydro-lyase
   9-methyl-3-hydroxy-decanoyl-ACP -> 9-methyl-trans-dec-2-enoyl-ACP + Water  (cytosol)
   Genes: Photobacterium_phosphoreum_MAG_02__testmultiplegenomes.RAST.CDS.253

17. acyl-CoA dehydrogenase (hexanoyl-CoA), EC 1.3.99.3
   Flavin adenine dinucleotide oxidized + Hexanoyl-CoA (n-C6:0CoA) <-> Flavin adenine dinucleotide reduced + trans-Hex-2-enoyl-CoA  (cytosol)
   Genes: (Photobacterium_phosphoreum_MAG_02__testmultiplegenomes.RAST.CDS.3466 or Photobacterium_phosphoreum_MAG_02__testmultiplegenomes.RAST.CDS.3087) or Photobacterium_phosphoreum_MAG_02__testmultiplegenomes.RAST.CDS.1838

18. 3-hydroxyacyl-CoA dehydratase (3-hydroxyhexanoyl-CoA), EC 4.2.1.17, 4.2.1.74
   (S)-3-Hydroxyhexanoyl-CoA <-> Water + trans-Hex-2-enoyl-CoA  (cytosol)
   Genes: Photobacterium_phosphoreum_MAG_02__testmultiplegenomes.RAST.CDS.2498 or Photobacterium_phosphoreum_MAG_02__testmultiplegenomes.RAST.CDS.2654

19. acyl-CoA dehydrogenase (octanoyl-CoA), EC 1.3.3.6, 1.3.8.7, 1.3.8.8
   Flavin adenine dinucleotide oxidized + Octanoyl-CoA (n-C8:0CoA) <-> Flavin adenine dinucleotide reduced + trans-Oct-2-enoyl-CoA  (cytosol)
   Genes: (Photobacterium_phosphoreum_MAG_02__testmultiplegenomes.RAST.CDS.3087 or Photobacterium_phosphoreum_MAG_02__testmultiplegenomes.RAST.CDS.3466) or Photobacterium_phosphoreum_MAG_02__testmultiplegenomes.RAST.CDS.1838

20. 3-hydroxyacyl-CoA dehydratase (3-hydroxyoctanoyl-CoA), EC 4.2.1.17, 4.2.1.74
   (S)-3-Hydroxyoctanoyl-CoA <-> Water + trans-Oct-2-enoyl-CoA  (cytosol)
   Genes: Photobacterium_phosphoreum_MAG_02__testmultiplegenomes.RAST.CDS.2498 or Photobacterium_phosphoreum_MAG_02__testmultiplegenomes.RAST.CDS.2654

21. acyl-CoA dehydrogenase (decanoyl-CoA), EC 1.3.99.3
   Decanoyl-CoA (n-C10:0CoA) + Flavin adenine dinucleotide oxidized <-> trans-Dec-2-enoyl-CoA + Flavin adenine dinucleotide reduced  (cytosol)
   Genes: (Photobacterium_phosphoreum_MAG_02__testmultiplegenomes.RAST.CDS.3087 or Photobacterium_phosphoreum_MAG_02__testmultiplegenomes.RAST.CDS.3466) or Photobacterium_phosphoreum_MAG_02__testmultiplegenomes.RAST.CDS.1838

22. 3-hydroxyacyl-CoA dehydratase (3-hydroxydecanoyl-CoA), EC 4.2.1.17, 4.2.1.74
   (S)-3-Hydroxydecanoyl-CoA <-> trans-Dec-2-enoyl-CoA + Water  (cytosol)
   Genes: Photobacterium_phosphoreum_MAG_02__testmultiplegenomes.RAST.CDS.2654 or Photobacterium_phosphoreum_MAG_02__testmultiplegenomes.RAST.CDS.2498

23. acyl-CoA dehydrogenase (dodecanoyl-CoA), EC 1.3.3.6, 1.3.8.7, 1.3.8.8
   Dodecanoyl-CoA (n-C12:0CoA) + Flavin adenine dinucleotide oxidized <-> trans-Dodec-2-enoyl-CoA + Flavin adenine dinucleotide reduced  (cytosol)
   Genes: Photobacterium_phosphoreum_MAG_02__testmultiplegenomes.RAST.CDS.3087 or Photobacterium_phosphoreum_MAG_02__testmultiplegenomes.RAST.CDS.3466

24. 3-hydroxyacyl-CoA dehydratase (3-hydroxydodecanoyl-CoA), EC 4.2.1.17, 4.2.1.74
   (S)-3-Hydroxydodecanoyl-CoA <-> trans-Dodec-2-enoyl-CoA + Water  (cytosol)
   Genes: Photobacterium_phosphoreum_MAG_02__testmultiplegenomes.RAST.CDS.2498 or Photobacterium_phosphoreum_MAG_02__testmultiplegenomes.RAST.CDS.2654

25. 3-hydroxyacyl-CoA dehydratase (3-hydroxyisobutyryl-CoA), EC 4.2.1.17
   2-Methylprop-2-enoyl-CoA + Water -> (S)-3-Hydroxyisobutyryl-CoA  (cytosol)
   Genes: Photobacterium_phosphoreum_MAG_02__testmultiplegenomes.RAST.CDS.2654 or Photobacterium_phosphoreum_MAG_02__testmultiplegenomes.RAST.CDS.2498

26. 3-hydroxyacyl-CoA dehydratase (3-hydroxytetradecanoyl-CoA), EC 4.2.1.17, 4.2.1.74
   (S)-3-Hydroxytetradecanoyl-CoA <-> Water + trans-Tetradec-2-enoyl-CoA  (cytosol)
   Genes: Photobacterium_phosphoreum_MAG_02__testmultiplegenomes.RAST.CDS.2498 or Photobacterium_phosphoreum_MAG_02__testmultiplegenomes.RAST.CDS.2654

27. acyl-CoA dehydrogenase (tetradecanoyl-CoA), EC 1.3.3.6, 1.3.8.7, 1.3.8.8
   Flavin adenine dinucleotide oxidized + Tetradecanoyl-CoA (n-C14:0CoA) <-> Flavin adenine dinucleotide reduced + trans-Tetradec-2-enoyl-CoA  (cytosol)
   Genes: (Photobacterium_phosphoreum_MAG_02__testmultiplegenomes.RAST.CDS.3466 or Photobacterium_phosphoreum_MAG_02__testmultiplegenomes.RAST.CDS.3087) or Photobacterium_phosphoreum_MAG_02__testmultiplegenomes.RAST.CDS.1838

28. 3-hydroxyacyl-CoA dehydratase (3-hydroxyhexadecanoyl-CoA), EC 4.2.1.17, 4.2.1.74
   (S)-3-Hydroxyhexadecanoyl-CoA <-> Water + trans-Hexadec-2-enoyl-CoA  (cytosol)
   Genes: Photobacterium_phosphoreum_MAG_02__testmultiplegenomes.RAST.CDS.2654 or Photobacterium_phosphoreum_MAG_02__testmultiplegenomes.RAST.CDS.2498

29. acyl-CoA dehydrogenase (hexadecanoyl-CoA), EC 1.3.3.6, 1.3.8.7, 1.3.8.8
   Flavin adenine dinucleotide oxidized + Palmitoyl-CoA (n-C16:0CoA) <-> Flavin adenine dinucleotide reduced + trans-Hexadec-2-enoyl-CoA  (cytosol)
   Genes: (Photobacterium_phosphoreum_MAG_02__testmultiplegenomes.RAST.CDS.3087 or Photobacterium_phosphoreum_MAG_02__testmultiplegenomes.RAST.CDS.3466) or Photobacterium_phosphoreum_MAG_02__testmultiplegenomes.RAST.CDS.1838

30. 2-Methylprop-2-enoyl-CoA (2-Methylbut-2-enoyl-CoA)
   2-methylcrotonoyl-CoA(4-) + Water <-> (2S,3S)-3-hydroxy-2-methylbutanoyl-CoA(4-)  (cytosol)
   Genes: Photobacterium_phosphoreum_MAG_02__testmultiplegenomes.RAST.CDS.2654 or Photobacterium_phosphoreum_MAG_02__testmultiplegenomes.RAST.CDS.2498

31. 3-hydroxyacyl-CoA dehydrogenase (2-Methylacetoacetyl-CoA), EC 1.1.1.178, 1.1.1.35
   (2S,3S)-3-hydroxy-2-methylbutanoyl-CoA(4-) + Nicotinamide adenine dinucleotide <-> 2-methylacetoacetyl-CoA(4-) + proton + Nicotinamide adenine dinucleotide - reduced  (cytosol)
   Genes: Photobacterium_phosphoreum_MAG_02__testmultiplegenomes.RAST.CDS.2498 or Photobacterium_phosphoreum_MAG_02__testmultiplegenomes.RAST.CDS.2654

32. Fatty-Acid- Coenzyme A Ligase (Tetradecanoate)
   ATP + Coenzyme A + tetradecanoate (n-C14:0) -> AMP + Diphosphate + Tetradecanoyl-CoA (n-C14:0CoA)  (cytosol)
   Genes: Photobacterium_phosphoreum_MAG_02__testmultiplegenomes.RAST.CDS.3255 or Photobacterium_phosphoreum_MAG_02__testmultiplegenomes.RAST.CDS.1550 or Photobacterium_phosphoreum_MAG_02__testmultiplegenomes.RAST.CDS.3189

33. C160 Fatty Acid Activation
   ATP + Coenzyme A + Hexadecanoate (n-C16:0) -> AMP + Palmitoyl-CoA (n-C16:0CoA) + Diphosphate  (cytosol)
   Genes: Photobacterium_phosphoreum_MAG_02__testmultiplegenomes.RAST.CDS.3189 or Photobacterium_phosphoreum_MAG_02__testmultiplegenomes.RAST.CDS.3255 or Photobacterium_phosphoreum_MAG_02__testmultiplegenomes.RAST.CDS.1550

34. Fatty-Acid- Coenzyme A Ligase (Hexadecenoate)
   ATP + Coenzyme A + Hexadecenoate (n-C16:1) <-> AMP + Hexadecenoyl-CoA (n-C16:1CoA) + Diphosphate  (cytosol)
   Genes: Photobacterium_phosphoreum_MAG_02__testmultiplegenomes.RAST.CDS.1550 or Photobacterium_phosphoreum_MAG_02__testmultiplegenomes.RAST.CDS.3255 or Photobacterium_phosphoreum_MAG_02__testmultiplegenomes.RAST.CDS.3189

35. C180 Fatty Acid Activation
   ATP + Coenzyme A + octadecanoate (n-C18:0) -> AMP + Diphosphate + Stearoyl-CoA (n-C18:0CoA)  (cytosol)
   Genes: Photobacterium_phosphoreum_MAG_02__testmultiplegenomes.RAST.CDS.3189 or Photobacterium_phosphoreum_MAG_02__testmultiplegenomes.RAST.CDS.1550 or Photobacterium_phosphoreum_MAG_02__testmultiplegenomes.RAST.CDS.3255

36. C181 Fatty Acid Activation
   ATP + Coenzyme A + octadecenoate (n-C18:1) -> AMP + Octadecenoyl-CoA (n-C18:1CoA) + Diphosphate  (cytosol)
   Genes: Photobacterium_phosphoreum_MAG_02__testmultiplegenomes.RAST.CDS.3189 or Photobacterium_phosphoreum_MAG_02__testmultiplegenomes.RAST.CDS.3255 or Photobacterium_phosphoreum_MAG_02__testmultiplegenomes.RAST.CDS.1550

37. fatty-acid--CoA ligase (ANTEISO15)
   ATP + Coenzyme A + Fatty acid (Anteiso-C15:0) <-> fa4coa,Anteiso-C15:0 CoA Anteisopentadecanoyl-CoA + AMP + Diphosphate  (cytosol)
   Genes: Photobacterium_phosphoreum_MAG_02__testmultiplegenomes.RAST.CDS.1550 or Photobacterium_phosphoreum_MAG_02__testmultiplegenomes.RAST.CDS.3255 or Photobacterium_phosphoreum_MAG_02__testmultiplegenomes.RAST.CDS.3189

38. fatty-acid--CoA ligase (ANTEISO17)
   ATP + Coenzyme A + Fatty acid (Anteiso-C17:0) <-> fa12coa,Anteiso-C17:0 CoA Anteisoheptadecanoyl-CoA + AMP + Diphosphate  (cytosol)
   Genes: Photobacterium_phosphoreum_MAG_02__testmultiplegenomes.RAST.CDS.3189 or Photobacterium_phosphoreum_MAG_02__testmultiplegenomes.RAST.CDS.3255 or Photobacterium_phosphoreum_MAG_02__testmultiplegenomes.RAST.CDS.1550

39. fatty-acid--CoA ligase (ISO14)
   ATP + Coenzyme A + Fatty acid (Iso-C14:0) <-> AMP + fa1coa,Iso-C14:0 CoA Isotetradecanoyl-CoA + Diphosphate  (cytosol)
   Genes: Photobacterium_phosphoreum_MAG_02__testmultiplegenomes.RAST.CDS.3255 or Photobacterium_phosphoreum_MAG_02__testmultiplegenomes.RAST.CDS.1550 or Photobacterium_phosphoreum_MAG_02__testmultiplegenomes.RAST.CDS.3189

40. fatty-acid--CoA ligase (ISO15)
   ATP + Coenzyme A + Fatty acid (Iso-C15:0) <-> AMP + fa3coa,Iso-C15:0 CoA Isopentadecanoyl-CoA + Diphosphate  (cytosol)
   Genes: Photobacterium_phosphoreum_MAG_02__testmultiplegenomes.RAST.CDS.3189 or Photobacterium_phosphoreum_MAG_02__testmultiplegenomes.RAST.CDS.3255 or Photobacterium_phosphoreum_MAG_02__testmultiplegenomes.RAST.CDS.1550

41. fatty-acid--CoA ligase (ISO16)
   ATP + Coenzyme A + Fatty acid (iso-C16:0) <-> AMP + fa6coa,Iso-C16:0 CoA Isohexadecanoyl-CoA + Diphosphate  (cytosol)
   Genes: Photobacterium_phosphoreum_MAG_02__testmultiplegenomes.RAST.CDS.3189 or Photobacterium_phosphoreum_MAG_02__testmultiplegenomes.RAST.CDS.3255 or Photobacterium_phosphoreum_MAG_02__testmultiplegenomes.RAST.CDS.1550

42. fatty-acid--CoA ligase (ISO17)
   ATP + Coenzyme A + Fatty acid (Iso-C17:0) <-> AMP + fa11coa, Iso-C17:0 CoA Isoheptadecanoyl-CoA + Diphosphate  (cytosol)
   Genes: Photobacterium_phosphoreum_MAG_02__testmultiplegenomes.RAST.CDS.3255 or Photobacterium_phosphoreum_MAG_02__testmultiplegenomes.RAST.CDS.1550 or Photobacterium_phosphoreum_MAG_02__testmultiplegenomes.RAST.CDS.3189

43. 3-hydroxyacyl-CoA dehydrogenase (acetoacetyl-CoA), EC 1.1.1.35
   Acetoacetyl-CoA + proton + Nicotinamide adenine dinucleotide - reduced <-> (S)-3-hydroxybutanoyl-CoA(4-) + Nicotinamide adenine dinucleotide  (cytosol)
   Genes: (Photobacterium_phosphoreum_MAG_02__testmultiplegenomes.RAST.CDS.2498 or Photobacterium_phosphoreum_MAG_02__testmultiplegenomes.RAST.CDS.2654) or (Photobacterium_phosphoreum_MAG_02__testmultiplegenomes.RAST.CDS.2654 or Photobacterium_phosphoreum_MAG_02__testmultiplegenomes.RAST.CDS.2498)

44. 3-hydroxyacyl-CoA dehydratase (3-hydroxybutanoyl-CoA), EC 4.2.1.150, 4.2.1.17, 4.2.1.55
   (S)-3-hydroxybutanoyl-CoA(4-) <-> crotonoyl-CoA(4-) + Water  (cytosol)
   Genes: Photobacterium_phosphoreum_MAG_02__testmultiplegenomes.RAST.CDS.2498 or Photobacterium_phosphoreum_MAG_02__testmultiplegenomes.RAST.CDS.2654

45. 3-hydroxyacyl-CoA dehydrogenase (3-oxohexanoyl-CoA), EC 1.1.1.211, 1.1.1.35
   3-Oxohexanoyl-CoA + proton + Nicotinamide adenine dinucleotide - reduced <-> (S)-3-Hydroxyhexanoyl-CoA + Nicotinamide adenine dinucleotide  (cytosol)
   Genes: Photobacterium_phosphoreum_MAG_02__testmultiplegenomes.RAST.CDS.2654 or Photobacterium_phosphoreum_MAG_02__testmultiplegenomes.RAST.CDS.2498

46. 3-hydroxyadipyl-CoA dehydrogenase (NADH), EC 1.1.1.157, 1.1.1.35
   (3S)-3-Hydroxyadipyl-CoA + Nicotinamide adenine dinucleotide -> proton + Nicotinamide adenine dinucleotide - reduced + 3-Oxoadipyl-CoA  (cytosol)
   Genes: Photobacterium_phosphoreum_MAG_02__testmultiplegenomes.RAST.CDS.2654 or Photobacterium_phosphoreum_MAG_02__testmultiplegenomes.RAST.CDS.2498

47. beta-ketoacyl-ACP synthase, EC 2.3.1.-, 2.3.1.179, 2.3.1.180
   Acetyl-ACP + proton + Malonyl-[acyl-carrier protein] -> acyl carrier protein + Acetoacetyl-ACP + Carbon dioxide  (cytosol)
   Genes: Photobacterium_phosphoreum_MAG_02__testmultiplegenomes.RAST.CDS.4759 or Photobacterium_phosphoreum_MAG_02__testmultiplegenomes.RAST.CDS.4092 or (Photobacterium_phosphoreum_MAG_02__testmultiplegenomes.RAST.CDS.3723 or Photobacterium_phosphoreum_MAG_02__testmultiplegenomes.RAST.CDS.85) or Photobacterium_phosphoreum_MAG_02__testmultiplegenomes.RAST.CDS.4095 or Photobacterium_phosphoreum_MAG_02__testmultiplegenomes.RAST.CDS.4108

48. acyl-[acyl-carrier-protein] synthetase  (n-C14:1), EC 6.2.1.20
   acyl carrier protein + ATP + tetradecenoate (n-C14:1) -> AMP + Diphosphate + cis-tetradec-7-enoyl-[acyl-carrier protein] (n-C14:1)  (cytosol)
   Genes: Photobacterium_phosphoreum_MAG_02__testmultiplegenomes.RAST.CDS.4105 or Photobacterium_phosphoreum_MAG_02__testmultiplegenomes.RAST.CDS.3722 or Photobacterium_phosphoreum_MAG_02__testmultiplegenomes.RAST.CDS.4106

49. acyl-[acyl-carrier-protein] synthetase  (n-C16:0), EC 6.2.1.20
   acyl carrier protein + ATP + Hexadecanoate (n-C16:0) -> AMP + Palmitoyl-ACP (n-C16:0ACP) + Diphosphate  (cytosol)
   Genes: Photobacterium_phosphoreum_MAG_02__testmultiplegenomes.RAST.CDS.3989 or Photobacterium_phosphoreum_MAG_02__testmultiplegenomes.RAST.CDS.1774

50. 3-oxoacyl-[acyl-carrier-protein] synthase (n-C18:0), EC 2.3.1.41
   proton + Malonyl-[acyl-carrier protein] + Palmitoyl-ACP (n-C16:0ACP) -> 3-Oxooctadecanoyl-[acyl-carrier protein] + acyl carrier protein + Carbon dioxide  (cytosol)
   Genes: Photobacterium_phosphoreum_MAG_02__testmultiplegenomes.RAST.CDS.4759 or (Photobacterium_phosphoreum_MAG_02__testmultiplegenomes.RAST.CDS.3723 or Photobacterium_phosphoreum_MAG_02__testmultiplegenomes.RAST.CDS.85) or Photobacterium_phosphoreum_MAG_02__testmultiplegenomes.RAST.CDS.4095 or Photobacterium_phosphoreum_MAG_02__testmultiplegenomes.RAST.CDS.4108

51. 3-oxoacyl-[acyl-carrier-protein] reductase (n-C18:0), EC 1.1.1.100
   3-Oxooctadecanoyl-[acyl-carrier protein] + proton + Nicotinamide adenine dinucleotide phosphate - reduced <-> (R)-3-Hydroxyoctadecanoyl-[acyl-carrier protein] + Nicotinamide adenine dinucleotide phosphate  (cytosol)
   Genes: Photobacterium_phosphoreum_MAG_02__testmultiplegenomes.RAST.CDS.3721

52. 3-hydroxyacyl-[acyl-carrier-protein] dehydratase (n-C18:0), EC 2.3.1.-, 4.2.1.-, 4.2.1.61
   (R)-3-Hydroxyoctadecanoyl-[acyl-carrier protein] -> Water + trans-octadec-2-enoyl-[acyl-carrier protein]  (cytosol)
   Genes: Photobacterium_phosphoreum_MAG_02__testmultiplegenomes.RAST.CDS.1512

53. acyl-[acyl-carrier-protein] synthetase  (n-C16:1)
   acyl carrier protein + ATP + Hexadecenoate (n-C16:1) -> AMP + cis-hexadec-9-enoyl-[acyl-carrier protein] (n-C16:1) + Diphosphate  (cytosol)
   Genes: (Photobacterium_phosphoreum_MAG_02__testmultiplegenomes.RAST.CDS.1774 or Photobacterium_phosphoreum_MAG_02__testmultiplegenomes.RAST.CDS.3989) or (Photobacterium_phosphoreum_MAG_02__testmultiplegenomes.RAST.CDS.4106 or Photobacterium_phosphoreum_MAG_02__testmultiplegenomes.RAST.CDS.4105 or Photobacterium_phosphoreum_MAG_02__testmultiplegenomes.RAST.CDS.3722)

54. acyl-[acyl-carrier-protein] synthetase  (n-C12:0), EC 6.2.1.
   acyl carrier protein + ATP + laurate -> AMP + Dodecanoyl-ACP (n-C12:0ACP) + Diphosphate  (cytosol)
   Genes: (Photobacterium_phosphoreum_MAG_02__testmultiplegenomes.RAST.CDS.3722 or Photobacterium_phosphoreum_MAG_02__testmultiplegenomes.RAST.CDS.4105 or Photobacterium_phosphoreum_MAG_02__testmultiplegenomes.RAST.CDS.4106) or (Photobacterium_phosphoreum_MAG_02__testmultiplegenomes.RAST.CDS.3989 or Photobacterium_phosphoreum_MAG_02__testmultiplegenomes.RAST.CDS.1774)

55. 3-oxoacyl-[acyl-carrier-protein] synthase (n-C14:0), EC 2.3.1.86
   Dodecanoyl-ACP (n-C12:0ACP) + proton + Malonyl-[acyl-carrier protein] -> 3-Oxotetradecanoyl-[acyl-carrier protein] + acyl carrier protein + Carbon dioxide  (cytosol)
   Genes: Photobacterium_phosphoreum_MAG_02__testmultiplegenomes.RAST.CDS.4759 or (Photobacterium_phosphoreum_MAG_02__testmultiplegenomes.RAST.CDS.85 or Photobacterium_phosphoreum_MAG_02__testmultiplegenomes.RAST.CDS.3723) or Photobacterium_phosphoreum_MAG_02__testmultiplegenomes.RAST.CDS.4095 or Photobacterium_phosphoreum_MAG_02__testmultiplegenomes.RAST.CDS.4108

56. 3-oxoacyl-[acyl-carrier-protein] reductase (n-C14:0), EC 1.1.1.100, 2.3.1.-, 2.3.1.85
   3-Oxotetradecanoyl-[acyl-carrier protein] + proton + Nicotinamide adenine dinucleotide phosphate - reduced <-> (R)-3-Hydroxytetradecanoyl-[acyl-carrier protein] + Nicotinamide adenine dinucleotide phosphate  (cytosol)
   Genes: Photobacterium_phosphoreum_MAG_02__testmultiplegenomes.RAST.CDS.3721

57. 3-hydroxyacyl-[acyl-carrier-protein] dehydratase (n-C14:0), EC 2.3.1.-, 2.3.1.85, 2.3.1.86
   (R)-3-Hydroxytetradecanoyl-[acyl-carrier protein] -> Water + trans-Tetradec-2-enoyl-[acyl-carrier protein]  (cytosol)
   Genes: Photobacterium_phosphoreum_MAG_02__testmultiplegenomes.RAST.CDS.253

58. enoyl-[acyl-carrier-protein] reductase (NADH) (n-C14:0), EC 2.3.1.-
   proton + Nicotinamide adenine dinucleotide - reduced + trans-Tetradec-2-enoyl-[acyl-carrier protein] -> Myristoyl-ACP (n-C14:0ACP) + Nicotinamide adenine dinucleotide  (cytosol)
   Genes: Photobacterium_phosphoreum_MAG_02__testmultiplegenomes.RAST.CDS.3086

59. 3-oxoacyl-[acyl-carrier-protein] synthase (n-C16:0), EC 2.3.1.86
   proton + Malonyl-[acyl-carrier protein] + Myristoyl-ACP (n-C14:0ACP) -> 3-Oxohexadecanoyl-[acyl-carrier protein] + acyl carrier protein + Carbon dioxide  (cytosol)
   Genes: Photobacterium_phosphoreum_MAG_02__testmultiplegenomes.RAST.CDS.4759 or Photobacterium_phosphoreum_MAG_02__testmultiplegenomes.RAST.CDS.4092 or (Photobacterium_phosphoreum_MAG_02__testmultiplegenomes.RAST.CDS.85 or Photobacterium_phosphoreum_MAG_02__testmultiplegenomes.RAST.CDS.3723) or Photobacterium_phosphoreum_MAG_02__testmultiplegenomes.RAST.CDS.4095 or Photobacterium_phosphoreum_MAG_02__testmultiplegenomes.RAST.CDS.4108

60. 3-oxoacyl-[acyl-carrier-protein] reductase (n-C16:0), EC 1.1.1.100, 2.3.1.-, 2.3.1.85
   3-Oxohexadecanoyl-[acyl-carrier protein] + proton + Nicotinamide adenine dinucleotide phosphate - reduced <-> R-3-hydroxypalmitoyl-[acyl-carrier protein] + Nicotinamide adenine dinucleotide phosphate  (cytosol)
   Genes: Photobacterium_phosphoreum_MAG_02__testmultiplegenomes.RAST.CDS.4093 or Photobacterium_phosphoreum_MAG_02__testmultiplegenomes.RAST.CDS.3721

61. 3-hydroxyacyl-[acyl-carrier-protein] dehydratase (n-C16:0), EC 2.3.1.-, 2.3.1.85, 2.3.1.86
   R-3-hydroxypalmitoyl-[acyl-carrier protein] -> Water + trans-Hexadec-2-enoyl-[acyl-carrier protein]  (cytosol)
   Genes: Photobacterium_phosphoreum_MAG_02__testmultiplegenomes.RAST.CDS.1512 or Photobacterium_phosphoreum_MAG_02__testmultiplegenomes.RAST.CDS.253

62. enoyl-[acyl-carrier-protein] reductase (NADH) (n-C16:0), EC 1.3.1.9
   proton + Nicotinamide adenine dinucleotide - reduced + trans-Hexadec-2-enoyl-[acyl-carrier protein] -> Nicotinamide adenine dinucleotide + Palmitoyl-ACP (n-C16:0ACP)  (cytosol)
   Genes: Photobacterium_phosphoreum_MAG_02__testmultiplegenomes.RAST.CDS.3086

63. acyl-[acyl-carrier-protein] synthetase  (n-C10:0), EC 6.2.1.20
   acyl carrier protein + ATP + Decanoate (n-C10:0) -> AMP + Decanoyl-ACP (n-C10:0ACP) + Diphosphate  (cytosol)
   Genes: (Photobacterium_phosphoreum_MAG_02__testmultiplegenomes.RAST.CDS.3989 or Photobacterium_phosphoreum_MAG_02__testmultiplegenomes.RAST.CDS.1774) or (Photobacterium_phosphoreum_MAG_02__testmultiplegenomes.RAST.CDS.4105 or Photobacterium_phosphoreum_MAG_02__testmultiplegenomes.RAST.CDS.3722 or Photobacterium_phosphoreum_MAG_02__testmultiplegenomes.RAST.CDS.4106)

64. 3-oxoacyl-[acyl-carrier-protein] synthase (n-C12:0), EC 2.3.1.86
   Decanoyl-ACP (n-C10:0ACP) + proton + Malonyl-[acyl-carrier protein] -> 3-Oxododecanoyl-[acyl-carrier protein] + acyl carrier protein + Carbon dioxide  (cytosol)
   Genes: Photobacterium_phosphoreum_MAG_02__testmultiplegenomes.RAST.CDS.4759 or (Photobacterium_phosphoreum_MAG_02__testmultiplegenomes.RAST.CDS.85 or Photobacterium_phosphoreum_MAG_02__testmultiplegenomes.RAST.CDS.3723) or Photobacterium_phosphoreum_MAG_02__testmultiplegenomes.RAST.CDS.4095 or Photobacterium_phosphoreum_MAG_02__testmultiplegenomes.RAST.CDS.4108

65. 3-oxoacyl-[acyl-carrier-protein] reductase (n-C12:0), EC 1.1.1.100, 2.3.1.-, 2.3.1.85
   3-Oxododecanoyl-[acyl-carrier protein] + proton + Nicotinamide adenine dinucleotide phosphate - reduced <-> (R)-3-Hydroxydodecanoyl-[acyl-carrier protein] + Nicotinamide adenine dinucleotide phosphate  (cytosol)
   Genes: Photobacterium_phosphoreum_MAG_02__testmultiplegenomes.RAST.CDS.3721

66. 3-hydroxyacyl-[acyl-carrier-protein] dehydratase (n-C12:0), EC 2.3.1.-, 2.3.1.85, 2.3.1.86
   (R)-3-Hydroxydodecanoyl-[acyl-carrier protein] -> Water + trans-Dodec-2-enoyl-[acyl-carrier protein]  (cytosol)
   Genes: Photobacterium_phosphoreum_MAG_02__testmultiplegenomes.RAST.CDS.1512 or Photobacterium_phosphoreum_MAG_02__testmultiplegenomes.RAST.CDS.253

67. enoyl-[acyl-carrier-protein] reductase (NADH) (n-C12:0), EC 2.3.1.-
   proton + Nicotinamide adenine dinucleotide - reduced + trans-Dodec-2-enoyl-[acyl-carrier protein] -> Dodecanoyl-ACP (n-C12:0ACP) + Nicotinamide adenine dinucleotide  (cytosol)
   Genes: Photobacterium_phosphoreum_MAG_02__testmultiplegenomes.RAST.CDS.3086

68. acyl-[acyl-carrier-protein] synthetase  (n-C8:0), EC 6.2.1.
   acyl carrier protein + ATP + octanoate (n-C8:0) -> AMP + Octanoyl-ACP (n-C8:0ACP) + Diphosphate  (cytosol)
   Genes: Photobacterium_phosphoreum_MAG_02__testmultiplegenomes.RAST.CDS.3989 or Photobacterium_phosphoreum_MAG_02__testmultiplegenomes.RAST.CDS.1774

69. 3-oxoacyl-[acyl-carrier-protein] synthase (n-C10:0), EC 2.3.1.86
   proton + Malonyl-[acyl-carrier protein] + Octanoyl-ACP (n-C8:0ACP) -> 3-Oxodecanoyl-[acyl-carrier protein] + acyl carrier protein + Carbon dioxide  (cytosol)
   Genes: Photobacterium_phosphoreum_MAG_02__testmultiplegenomes.RAST.CDS.4759 or (Photobacterium_phosphoreum_MAG_02__testmultiplegenomes.RAST.CDS.85 or Photobacterium_phosphoreum_MAG_02__testmultiplegenomes.RAST.CDS.3723) or Photobacterium_phosphoreum_MAG_02__testmultiplegenomes.RAST.CDS.4095 or Photobacterium_phosphoreum_MAG_02__testmultiplegenomes.RAST.CDS.4108

70. 3-oxoacyl-[acyl-carrier-protein] reductase (n-C10:0), EC 1.1.1.100, 2.3.1.-, 2.3.1.85
   3-Oxodecanoyl-[acyl-carrier protein] + proton + Nicotinamide adenine dinucleotide phosphate - reduced <-> (R)-3-Hydroxydecanoyl-[acyl-carrier protein] + Nicotinamide adenine dinucleotide phosphate  (cytosol)
   Genes: Photobacterium_phosphoreum_MAG_02__testmultiplegenomes.RAST.CDS.4093 or Photobacterium_phosphoreum_MAG_02__testmultiplegenomes.RAST.CDS.3721

71. 3-hydroxyacyl-[acyl-carrier-protein] dehydratase (n-C10:0), EC 2.3.1.-, 2.3.1.85, 2.3.1.86
   (R)-3-Hydroxydecanoyl-[acyl-carrier protein] -> Water + trans-Dec-2-enoyl-[acyl-carrier protein]  (cytosol)
   Genes: Photobacterium_phosphoreum_MAG_02__testmultiplegenomes.RAST.CDS.253

72. enoyl-[acyl-carrier-protein] reductase (NADH) (n-C10:0), EC 2.3.1.-
   proton + Nicotinamide adenine dinucleotide - reduced + trans-Dec-2-enoyl-[acyl-carrier protein] -> Decanoyl-ACP (n-C10:0ACP) + Nicotinamide adenine dinucleotide  (cytosol)
   Genes: Photobacterium_phosphoreum_MAG_02__testmultiplegenomes.RAST.CDS.3086

73. 3-oxoacyl-[acyl-carrier-protein] reductase (n-C4:0), EC 1.1.1.100
   Acetoacetyl-ACP + proton + Nicotinamide adenine dinucleotide phosphate - reduced <-> (3R)-3-Hydroxyacyl-[acyl-carrier protein] + Nicotinamide adenine dinucleotide phosphate  (cytosol)
   Genes: Photobacterium_phosphoreum_MAG_02__testmultiplegenomes.RAST.CDS.4093 or Photobacterium_phosphoreum_MAG_02__testmultiplegenomes.RAST.CDS.3721

74. 3-hydroxyacyl-[acyl-carrier-protein] dehydratase (n-C4:0), EC 4.2.1.58
   (3R)-3-Hydroxyacyl-[acyl-carrier protein] -> But-2-enoyl-[acyl-carrier protein] + Water  (cytosol)
   Genes: Photobacterium_phosphoreum_MAG_02__testmultiplegenomes.RAST.CDS.253

75. enoyl-[acyl-carrier-protein] reductase (NADH) (n-C4:0), EC 2.3.1.-
   But-2-enoyl-[acyl-carrier protein] + proton + Nicotinamide adenine dinucleotide - reduced -> Butyryl-ACP (n-C4:0ACP) + Nicotinamide adenine dinucleotide  (cytosol)
   Genes: Photobacterium_phosphoreum_MAG_02__testmultiplegenomes.RAST.CDS.3086

76. 3-oxoacyl-[acyl-carrier-protein] synthase (n-C6:0), EC 2.3.1.86
   Butyryl-ACP (n-C4:0ACP) + proton + Malonyl-[acyl-carrier protein] -> 3-Oxohexanoyl-[acyl-carrier protein] + acyl carrier protein + Carbon dioxide  (cytosol)
   Genes: Photobacterium_phosphoreum_MAG_02__testmultiplegenomes.RAST.CDS.4759 or Photobacterium_phosphoreum_MAG_02__testmultiplegenomes.RAST.CDS.4092 or (Photobacterium_phosphoreum_MAG_02__testmultiplegenomes.RAST.CDS.3723 or Photobacterium_phosphoreum_MAG_02__testmultiplegenomes.RAST.CDS.85) or Photobacterium_phosphoreum_MAG_02__testmultiplegenomes.RAST.CDS.4095 or Photobacterium_phosphoreum_MAG_02__testmultiplegenomes.RAST.CDS.4108

77. 3-oxoacyl-[acyl-carrier-protein] reductase (n-C6:0), EC 1.1.1.100, 2.3.1.-, 2.3.1.85
   3-Oxohexanoyl-[acyl-carrier protein] + proton + Nicotinamide adenine dinucleotide phosphate - reduced <-> (R)-3-Hydroxyhexanoyl-[acyl-carrier protein] + Nicotinamide adenine dinucleotide phosphate  (cytosol)
   Genes: Photobacterium_phosphoreum_MAG_02__testmultiplegenomes.RAST.CDS.4093 or Photobacterium_phosphoreum_MAG_02__testmultiplegenomes.RAST.CDS.3721

78. 3-hydroxyacyl-[acyl-carrier-protein] dehydratase (n-C6:0), EC 2.3.1.-, 2.3.1.85, 2.3.1.86
   (R)-3-Hydroxyhexanoyl-[acyl-carrier protein] -> Water + trans-Hex-2-enoyl-[acyl-carrier protein]  (cytosol)
   Genes: Photobacterium_phosphoreum_MAG_02__testmultiplegenomes.RAST.CDS.1512 or Photobacterium_phosphoreum_MAG_02__testmultiplegenomes.RAST.CDS.253

79. enoyl-[acyl-carrier-protein] reductase (NADH) (n-C6:0), EC 2.3.1.-
   proton + Nicotinamide adenine dinucleotide - reduced + trans-Hex-2-enoyl-[acyl-carrier protein] -> Hexanoyl-ACP (n-C6:0ACP) + Nicotinamide adenine dinucleotide  (cytosol)
   Genes: Photobacterium_phosphoreum_MAG_02__testmultiplegenomes.RAST.CDS.3086

80. 3-oxoacyl-[acyl-carrier-protein] synthase (n-C8:0), EC 2.3.1.86
   proton + Hexanoyl-ACP (n-C6:0ACP) + Malonyl-[acyl-carrier protein] -> 3-Oxooctanoyl-[acyl-carrier protein] + acyl carrier protein + Carbon dioxide  (cytosol)
   Genes: Photobacterium_phosphoreum_MAG_02__testmultiplegenomes.RAST.CDS.4759 or Photobacterium_phosphoreum_MAG_02__testmultiplegenomes.RAST.CDS.4092 or (Photobacterium_phosphoreum_MAG_02__testmultiplegenomes.RAST.CDS.3723 or Photobacterium_phosphoreum_MAG_02__testmultiplegenomes.RAST.CDS.85) or Photobacterium_phosphoreum_MAG_02__testmultiplegenomes.RAST.CDS.4095 or Photobacterium_phosphoreum_MAG_02__testmultiplegenomes.RAST.CDS.4108

81. 3-oxoacyl-[acyl-carrier-protein] reductase (n-C8:0), EC 1.1.1.100, 2.3.1.-, 2.3.1.85
   3-Oxooctanoyl-[acyl-carrier protein] + proton + Nicotinamide adenine dinucleotide phosphate - reduced <-> (R)-3-Hydroxyoctanoyl-[acyl-carrier protein] + Nicotinamide adenine dinucleotide phosphate  (cytosol)
   Genes: Photobacterium_phosphoreum_MAG_02__testmultiplegenomes.RAST.CDS.4093 or Photobacterium_phosphoreum_MAG_02__testmultiplegenomes.RAST.CDS.3721

82. 3-hydroxyacyl-[acyl-carrier-protein] dehydratase (n-C8:0), EC 2.3.1.-, 2.3.1.85, 2.3.1.86
   (R)-3-Hydroxyoctanoyl-[acyl-carrier protein] -> Water + trans-Oct-2-enoyl-[acyl-carrier protein]  (cytosol)
   Genes: Photobacterium_phosphoreum_MAG_02__testmultiplegenomes.RAST.CDS.1512 or Photobacterium_phosphoreum_MAG_02__testmultiplegenomes.RAST.CDS.253

83. enoyl-[acyl-carrier-protein] reductase (NADH) (n-C8:0), EC 2.3.1.-
   proton + Nicotinamide adenine dinucleotide - reduced + trans-Oct-2-enoyl-[acyl-carrier protein] -> Nicotinamide adenine dinucleotide + Octanoyl-ACP (n-C8:0ACP)  (cytosol)
   Genes: Photobacterium_phosphoreum_MAG_02__testmultiplegenomes.RAST.CDS.3086

Subsystem: Fatty acid synthesis